Purine nucleoside salvage in Penicillium decumbens

Class: Purine metabolism. Proteins placed by automatic annotation (unreviewed entries).

Other members. Genes: PENDEC_c001G07046 (A0A1V6PNT8)
